# Folate transport and metabolism - Trinickia violacea
KEGG pathway tvl04981
Organism: Trinickia violacea (Prokaryotes > Bacteria > Betaproteobacteria > Trinickia)
Derived from the reference map by orthology, which does not show that the pathway is active here.
Only part of this genome's gene assignments is listed here.
Class: Organismal Systems > Digestive system

[Genes]
  FAZ95_18240: serine hydroxymethyltransferase [K00600; EC 2.1.2.1]
  FAZ95_23275: serine hydroxymethyltransferase [K00600; EC 2.1.2.1]
  FAZ95_30345: serine hydroxymethyltransferase [K00600; EC 2.1.2.1]
  FAZ95_35395: serine hydroxymethyltransferase [K00600; EC 2.1.2.1]
